Organism: Anoxybacillus thermarum. Proteins placed by automatic annotation (unreviewed entries).

Sub-pathway: 2-oxobutanoate from L-threonine
Step 1 of 1: threonine ammonia-lyase (EC 4.3.1.19). Genes: ilvA (LH47_01861, A0A0D0QX90)
  L-threonine = 2-oxobutanoate + NH4(+) [RHEA:22108]

Sub-pathway: L-isoleucine from 2-oxobutanoate
Step 1 of 4: acetolactate synthase (EC 2.2.1.6). Genes: LH47_01365 (A0A0D0Q997), LH47_01364 (A0A0D0RSE2)
  2 pyruvate + H(+) = (2S)-2-acetolactate + CO2 [RHEA:25249]
Step 2 of 4: ketol-acid reductoisomerase (NADP(+)) (EC 1.1.1.86); ketol-acid reductoisomerase [NAD(P)(+)] (EC 1.1.1.383). Genes: ilvC (LH47_01366, A0A0D0QYM7)
  (2R)-2,3-dihydroxy-3-methylbutanoate + NADP(+) = (2S)-2-acetolactate + NADPH + H(+) [RHEA:22068]
  (2R,3R)-2,3-dihydroxy-3-methylpentanoate + NADP(+) = (S)-2-ethyl-2-hydroxy-3-oxobutanoate + NADPH + H(+) [RHEA:13493]
Step 3 of 4: dihydroxy-acid dehydratase (EC 4.2.1.9). Genes: ilvD (LH47_01887, A0A0D0RXL1)
  (2R)-2,3-dihydroxy-3-methylbutanoate = 3-methyl-2-oxobutanoate + H2O [RHEA:24809]
  (2R,3R)-2,3-dihydroxy-3-methylpentanoate = (S)-3-methyl-2-oxopentanoate + H2O [RHEA:27694]
Step 4 of 4: branched-chain-amino-acid transaminase (EC 2.6.1.42). Genes: ilvE (LH47_01363, A0A0D0S0V1)
  L-valine + 2-oxoglutarate = 3-methyl-2-oxobutanoate + L-glutamate [RHEA:24813]
  L-leucine + 2-oxoglutarate = 4-methyl-2-oxopentanoate + L-glutamate [RHEA:18321]
  L-isoleucine + 2-oxoglutarate = (S)-3-methyl-2-oxopentanoate + L-glutamate [RHEA:24801]

Pathway: L-isoleucine biosynthesis (amino-acid biosynthesis) in Anoxybacillus thermarum.
